Organism: Micromonas commoda
Source: MapMan bin assignment (PLAZA 5.0)

Genes assigned to this bin (1):
- MCO01G087

MapMan bin: RNA biosynthesis > DNA-dependent RNA polymerase (Pol) complexes > Pol I-V shared regulatory components > subunit 9
Identifier: 15.1.6.7
Parent bin: RNA biosynthesis > DNA-dependent RNA polymerase (Pol) complexes > Pol I-V shared regulatory components
